Tetrahydrofolate interconversion in Phocaeicola vulgatus CL09T03C04

Class: One-carbon metabolism. Proteins placed by automatic annotation (unreviewed entries).

Member: glycine hydroxymethyltransferase (EC 2.1.2.1). Genes: glyA (HMPREF1058_03261, I9TYH2)
  (6R)-5,10-methylene-5,6,7,8-tetrahydrofolate + glycine + H2O = (6S)-5,6,7,8-tetrahydrofolate + L-serine [RHEA:15481]
Member: methylenetetrahydrofolate reductase (NADH) (EC 1.5.1.54); methylenetetrahydrofolate reductase [NAD(P)H] (EC 1.5.1.20). Genes: HMPREF1058_03736 (I9TVZ5), HMPREF1058_01173 (I9UDV0)
  (6S)-5-methyl-5,6,7,8-tetrahydrofolate + NAD(+) = (6R)-5,10-methylene-5,6,7,8-tetrahydrofolate + NADH + H(+) [RHEA:19821]
Member: formate--tetrahydrofolate ligase (EC 6.3.4.3). Genes: fhs (HMPREF1058_00111, I9A7X9)
  (6S)-5,6,7,8-tetrahydrofolate + formate + ATP = (6R)-10-formyltetrahydrofolate + ADP + phosphate [RHEA:20221]
Member: methenyltetrahydrofolate cyclohydrolase (EC 3.5.4.9); methylenetetrahydrofolate dehydrogenase (NADP(+)) (EC 1.5.1.5). Genes: folD (HMPREF1058_00877, I9UHN8)
  (6R)-5,10-methenyltetrahydrofolate + H2O = (6R)-10-formyltetrahydrofolate + H(+) [RHEA:23700]
  (6R)-5,10-methylene-5,6,7,8-tetrahydrofolate + NADP(+) = (6R)-5,10-methenyltetrahydrofolate + NADPH [RHEA:22812]
